# Biosynthesis of various plant secondary metabolites - Eubacterium limosum
KEGG pathway elim00999
Organism: Eubacterium limosum (Prokaryotes > Bacteria > Clostridia > Eubacterium)
Genes are placed on KEGG's reference pathway by orthology. The organism may not use every step.
Class: Metabolism > Biosynthesis of other secondary metabolites

## Reactions
  L-Methionine => S-Adenosyl-L-methionine. Orthophosphate + Diphosphate + S-Adenosyl-L-methionine <=> ATP + L-Methionine + H2O (R00177, EC 2.5.1.6). Catalysed by S-adenosylmethionine synthetase: B2M23_14135.
  cis-beta-D-Glucosyl-2-hydroxycinnamate => cis-2-Hydroxycinnamate. cis-beta-D-Glucosyl-2-hydroxycinnamate + H2O <=> cis-2-Hydroxycinnamate + D-Glucose (R04998, EC 3.2.1.21). Catalysed by beta-glucosidase: B2M23_12745.
